L-serine biosynthesis in Ferrimonas aestuarii

Class: Amino-acid biosynthesis. Proteins placed by automatic annotation (unreviewed entries).

Sub-pathway: L-serine from 3-phospho-D-glycerate
Step 1 of 3: phosphoglycerate dehydrogenase (EC 1.1.1.95); 2-oxoglutarate reductase (EC 1.1.1.399). Genes: serA (FCL42_18855, A0A4U1BJI4)
  (2R)-3-phosphoglycerate + NAD(+) = 3-phosphooxypyruvate + NADH + H(+) [RHEA:12641]
  (R)-2-hydroxyglutarate + NAD(+) = 2-oxoglutarate + NADH + H(+) [RHEA:49612]
Step 2 of 3: phosphoserine transaminase (EC 2.6.1.52). Genes: serC (FCL42_04415, A0A4U1BR00)
  O-phospho-L-serine + 2-oxoglutarate = 3-phosphooxypyruvate + L-glutamate [RHEA:14329]
  4-(phosphooxy)-L-threonine + 2-oxoglutarate = (R)-3-hydroxy-2-oxo-4-phosphooxybutanoate + L-glutamate [RHEA:16573]
Step 3 of 3: phosphoserine phosphatase (EC 3.1.3.3). Genes: serB (FCL42_09410, A0A4U1BQV8)
  O-phospho-D-serine + H2O = D-serine + phosphate [RHEA:24873]
  O-phospho-L-serine + H2O = L-serine + phosphate [RHEA:21208]
